PpGpp biosynthesis in Rahnella contaminans

Class: Purine metabolism. Proteins placed by automatic annotation (unreviewed entries).

Sub-pathway: ppGpp from GDP
Step 1 of 1: guanosine-3',5'-bis(diphosphate) 3'-diphosphatase (EC 3.1.7.2). Genes: spoT (GW579_22450, A0A6M2BAS5)
  guanosine 3',5'-bis(diphosphate) + H2O = GDP + diphosphate + H(+) [RHEA:14253]

Sub-pathway: ppGpp from GTP
Step 2 of 2: guanosine-5'-triphosphate,3'-diphosphate diphosphatase (EC 3.6.1.40). Genes: gppA (GW579_22235, A0A6M2BB69)
  guanosine 3'-diphosphate 5'-triphosphate + H2O = guanosine 3',5'-bis(diphosphate) + phosphate + H(+) [RHEA:13073]
